3,4-dihydroxybenzoate biosynthesis in Aspergillus versicolor CBS 583.65

Class: Aromatic compound metabolism. Proteins placed by automatic annotation (unreviewed entries).

Sub-pathway: 3,4-dihydroxybenzoate from 3-dehydroquinate
Step 1 of 2: 3-dehydroquinate dehydratase (EC 4.2.1.10). Genes: qutE (ASPVEDRAFT_49395, A0A1L9P771)
  3-dehydroquinate = 3-dehydroshikimate + H2O [RHEA:21096]
